One subsystem of Gut microbiome atlas model msp_1108, a genome-scale metabolic model of unclassified Bacteroidales (metagenomic species pangenome msp_1108): 4 reactions.
The model file names no subsystems; reactions are grouped by the subsystem or pathway that their identifiers have in BiGG, VMH, KEGG or MetaCyc, so a group may be only a fragment of its pathway.

- D-arabino-6-Phospho-hex-3-ulose <-> D-fructose-6-phosphate in the cytosol. rxn03644 (EC 5.-.-.-), no gene assigned.
- ATP + D-fructose-6-phosphate -> ADP + D-fructose-1,6-bisphosphate in the cytosol. ATP:D-fructose-6-phosphate 1-phosphotransferase (EC 2.7.1.11), no gene assigned.
- D-fructose-1,6-bisphosphate <-> Glycerone-phosphate + Glyceraldehyde3-phosphate in the cytosol. D-Fructose-1,6-bisphosphate D-glyceraldehyde-3-phosphate-lyase (EC 4.1.2.13), no gene assigned.
- H2O + Formylmethanofuran <-> Formate + Methanofuran in the cytosol. rxn07849 (EC 1.2.99.5), no gene assigned.

Subsystem: Methane metabolism